Organism: Brachypodium distachyon
Source: BrachypodiumCyc table of 20230103 (computationally predicted pathway/genome database)

Reactions in order:
1. GTP + H2O => H+ + formate + 7,8-dihydroneopterin 3'-triphosphate (EC 3.5.4.16)
   enzyme: GTP cyclohydrolase I, encoded by Bradi5g25070
2. 7,8-dihydroneopterin 3'-triphosphate + H2O => H+ + 7,8-dihydroneopterin 3'-phosphate + diphosphate (EC 3.6.1.67)
   no enzyme is linked to this step in the database
3. 7,8-dihydroneopterin 3'-phosphate + H2O => D-erythro-7,8-dihydroneopterin + phosphate (EC 3.6.1)
   no enzyme is linked to this step in the database
4. D-erythro-7,8-dihydroneopterin => glycolaldehyde + 6-(hydroxymethyl)-7,8-dihydropterin (EC 4.1.2.25)
   enzyme: dihydroneopterin aldolase, encoded by Bradi3g42650, Bradi4g37970
5. 6-(hydroxymethyl)-7,8-dihydropterin + ATP => H+ + (7,8-dihydropterin-6-yl)methyl diphosphate + AMP (EC 2.7.6.3)
   enzyme: 2-amino-4-hydroxy-6-hydroxymethyldihydropteridine diphosphokinase, encoded by Bradi1g15020, Bradi1g21050

Genes (5): Bradi5g25070, Bradi3g42650, Bradi4g37970, Bradi1g15020, Bradi1g21050

Pathway name: 6-hydroxymethyl-dihydropterin diphosphate biosynthesis I

Identifier: PWY-6147
Pathway class: 6-Hydroxymethyl-Dihydropterin Diphosphate Biosynthesis
Evidence in the reference record: experimental

Summary (from the reference record of this pathway):
6-hydroxymethyl-dihydropterin diphosphate is the pterin precursor for the biosynthesis of several important cofactors, including tetrahydrofolate, methanopterin and sarcinapterin. This pterin is synthesized from GTP in a pathway that starts with GTP cyclohydrolase I, which converts GTP into 7,8-dihydroneopterin triphosphate. The triphosphate motif is removed by process that is still not completely understood, and the resulting 7,8-dihydro-D-neopterin is converted to 6-hydroxymethyl-7,8-dihydropterin by dihydroneopterin aldolase (FolB). In plants the pterin moiety is formed from GTP in the cytosol.
